# Citrate cycle (TCA cycle) - Lysinibacillus sphaericus
KEGG pathway lsp00020
Organism: Lysinibacillus sphaericus (Prokaryotes > Bacteria > Bacilli > Lysinibacillus)
The steps and any description are KEGG's general ones. This genome's genes are matched to them by orthology.
Class: Metabolism > Carbohydrate metabolism

The citrate cycle (TCA cycle, Krebs cycle) is an important aerobic pathway for the final steps of the oxidation of carbohydrates and fatty acids. The cycle starts with acetyl-CoA, the activated form of acetate, derived from glycolysis and pyruvate oxidation for carbohydrates and from beta oxidation of fatty acids. The two-carbon acetyl group in acetyl-CoA is transferred to the four-carbon compound of oxaloacetate to form the six-carbon compound of citrate. In a series of reactions two carbons in citrate are oxidized to CO2 and the reaction pathway supplies NADH for use in the oxidative phosphorylation and other metabolic processes. The pathway also supplies important precursor metabolites including 2-oxoglutarate. At the end of the cycle the remaining four-carbon part is transformed back to oxaloacetate. According to the genome sequence data, many organisms seem to lack genes for the full cycle, but contain genes for specific segments.

Citrate cycle (TCA cycle, Krebs cycle) (module M00009, complete in this genome):
(1) Acetyl-CoA + Oxaloacetate <=> Citrate. Citrate + CoA <=> Acetyl-CoA + H2O + Oxaloacetate (R00351, EC 2.3.3.1). Catalysed by citrate synthase: Bsph_2971.
(2) Citrate <=> Isocitrate. Citrate <=> cis-Aconitate + H2O (R01325, EC 4.2.1.3). Catalysed by aconitate hydratase: Bsph_3053. Then: Isocitrate <=> cis-Aconitate + H2O (R01900, EC 4.2.1.3). Catalysed by aconitate hydratase: Bsph_3053. Alternatively: Citrate <=> Isocitrate (R01324, EC 4.2.1.3). Catalysed by aconitate hydratase: Bsph_3053.
(3) Isocitrate => 2-Oxoglutarate. Isocitrate + NADP+ <=> Oxalosuccinate + NADPH + H+ (R01899, EC 1.1.1.42). Catalysed by isocitrate dehydrogenase: Bsph_4121. Then: Oxalosuccinate <=> 2-Oxoglutarate + CO2 (R00268, EC 1.1.1.42). Catalysed by isocitrate dehydrogenase: Bsph_4121. Alternatively: Isocitrate + NADP+ <=> 2-Oxoglutarate + CO2 + NADPH + H+ (R00267, EC 1.1.1.42). Catalysed by isocitrate dehydrogenase: Bsph_4121.
(4) 2-Oxoglutarate + Enzyme N6-(lipoyl)lysine => [Dihydrolipoyllysine-residue succinyltransferase] S-succinyldihydrolipoyllysine. 2-Oxoglutarate + Thiamin diphosphate <=> 3-Carboxy-1-hydroxypropyl-ThPP + CO2 (R00621, EC 1.2.4.2). Catalysed by 2-oxoglutarate dehydrogenase E1 component: Bsph_2785. Then: 3-Carboxy-1-hydroxypropyl-ThPP + Enzyme N6-(lipoyl)lysine <=> [Dihydrolipoyllysine-residue succinyltransferase] S-succinyldihydrolipoyllysine + Thiamin diphosphate (R03316, EC 1.2.4.2). Catalysed by 2-oxoglutarate dehydrogenase E1 component: Bsph_2785. Alternatively: 2-Oxoglutarate + Enzyme N6-(lipoyl)lysine <=> [Dihydrolipoyllysine-residue succinyltransferase] S-succinyldihydrolipoyllysine + CO2 (R01700, EC 1.2.4.2). Catalysed by 2-oxoglutarate dehydrogenase E1 component: Bsph_2785.
(5) [Dihydrolipoyllysine-residue succinyltransferase] S-succinyldihydrolipoyllysine <=> Succinyl-CoA + Enzyme N6-(dihydrolipoyl)lysine. Succinyl-CoA + Enzyme N6-(dihydrolipoyl)lysine <=> CoA + [Dihydrolipoyllysine-residue succinyltransferase] S-succinyldihydrolipoyllysine (R02570, EC 2.3.1.61). Catalysed by 2-oxoglutarate dehydrogenase E2 component (dihydrolipoamide succinyltransferase): Bsph_2786.
(6) Enzyme N6-(dihydrolipoyl)lysine <=> Enzyme N6-(lipoyl)lysine. Enzyme N6-(dihydrolipoyl)lysine + NAD+ <=> Enzyme N6-(lipoyl)lysine + NADH + H+ (R07618, EC 1.8.1.4). Catalysed by dihydrolipoyl dehydrogenase: Bsph_1277, Bsph_1366, Bsph_3495.
- Alternative to steps 4-5: 2-Oxoglutarate <=> Succinyl-CoA. 2 Reduced ferredoxin + Succinyl-CoA + CO2 + 2 H+ <=> 2 Oxidized ferredoxin + 2-Oxoglutarate + CoA (R01197, EC 1.2.7.11, 1.2.7.3). Catalysed by 2-oxoglutarate/2-oxoacid ferredoxin oxidoreductase subunit alpha: korA (Bsph_1641); 2-oxoglutarate/2-oxoacid ferredoxin oxidoreductase subunit beta: korB (Bsph_1642).
(7) Succinyl-CoA <=> Succinate. ATP + Succinate + CoA <=> ADP + Orthophosphate + Succinyl-CoA (R00405, EC 6.2.1.5). Catalysed by succinyl-CoA synthetase alpha subunit: Bsph_1538; succinyl-CoA synthetase beta subunit: Bsph_1537. Alternatively: Succinyl-CoA + Acetate <=> Acetyl-CoA + Succinate (R10343, EC 2.8.3.18). Catalysed by succinyl-CoA:acetate CoA-transferase: Bsph_0837, Bsph_4325.
(8) Succinate <=> Fumarate. Quinone + Succinate <=> Hydroquinone + Fumarate (R02164, EC 1.3.5.1). Catalysed by succinate dehydrogenase flavoprotein subunit: Bsph_4053; succinate dehydrogenase iron-sulfur subunit: Bsph_4052; succinate dehydrogenase cytochrome b subunit: Bsph_4054.
(9) Fumarate <=> (S)-Malate. (S)-Malate <=> Fumarate + H2O (R01082, EC 4.2.1.2). Catalysed by fumarate hydratase, class I: Bsph_0300; fumarate hydratase, class II: Bsph_2397.
(10) (S)-Malate => Oxaloacetate. (S)-Malate + NAD+ <=> Oxaloacetate + NADH + H+ (R00342, EC 1.1.1.37). Catalysed by malate dehydrogenase: Bsph_2109, Bsph_4120. Alternatively: (S)-Malate + Quinone <=> Oxaloacetate + Hydroquinone (R00361, EC 1.1.5.4). Catalysed by malate dehydrogenase (quinone): Bsph_4711.

Pyruvate oxidation, pyruvate => acetyl-CoA (module M00307, complete in this genome):
(1) Pyruvate + Thiamin diphosphate => 2-(alpha-Hydroxyethyl)thiamine diphosphate. Pyruvate + Thiamin diphosphate <=> 2-(alpha-Hydroxyethyl)thiamine diphosphate + CO2 (R00014, EC 1.2.4.1). Catalysed by pyruvate dehydrogenase E1 component subunit alpha: Bsph_1363; pyruvate dehydrogenase E1 component subunit beta: Bsph_1364.
(2) 2-(alpha-Hydroxyethyl)thiamine diphosphate + Enzyme N6-(lipoyl)lysine <=> [Dihydrolipoyllysine-residue acetyltransferase] S-acetyldihydrolipoyllysine + Thiamin diphosphate (R03270, EC 1.2.4.1). Catalysed by pyruvate dehydrogenase E1 component subunit alpha: Bsph_1363; pyruvate dehydrogenase E1 component subunit beta: Bsph_1364.
(3) [Dihydrolipoyllysine-residue acetyltransferase] S-acetyldihydrolipoyllysine <=> Acetyl-CoA + Enzyme N6-(dihydrolipoyl)lysine. Acetyl-CoA + Enzyme N6-(dihydrolipoyl)lysine <=> CoA + [Dihydrolipoyllysine-residue acetyltransferase] S-acetyldihydrolipoyllysine (R02569, EC 2.3.1.12). Catalysed by pyruvate dehydrogenase E2 component (dihydrolipoyllysine-residue acetyltransferase): Bsph_1365.
- Alternative to steps 1-3: Pyruvate => Acetyl-CoA. Pyruvate + CoA + NAD+ <=> Acetyl-CoA + CO2 + NADH + H+ (R00209, EC 1.2.1.104). Catalysed by pyruvate dehydrogenase E1 component subunit alpha: Bsph_1363; pyruvate dehydrogenase E1 component subunit beta: Bsph_1364; dihydrolipoyl dehydrogenase: Bsph_1277, Bsph_1366, Bsph_3495; pyruvate dehydrogenase E2 component (dihydrolipoyllysine-residue acetyltransferase): Bsph_1365. Alternatively: 2 Reduced ferredoxin + Acetyl-CoA + CO2 + 2 H+ <=> 2 Oxidized ferredoxin + Pyruvate + CoA (R01196, EC 1.2.7.11). Catalysed by 2-oxoglutarate/2-oxoacid ferredoxin oxidoreductase subunit alpha: korA; 2-oxoglutarate/2-oxoacid ferredoxin oxidoreductase subunit beta: korB.
(4) Enzyme N6-(dihydrolipoyl)lysine <=> Enzyme N6-(lipoyl)lysine. Reaction R07618 (Bsph_1277, Bsph_1366, Bsph_3495), as in step 6 of module M00009.

Further reactions:
- Oxaloacetate => Phosphoenolpyruvate. ATP + Oxaloacetate <=> ADP + Phosphoenolpyruvate + CO2 (R00341, EC 4.1.1.49). Catalysed by phosphoenolpyruvate carboxykinase (ATP): Bsph_4252.
- Pyruvate => Oxaloacetate. ATP + Pyruvate + HCO3- <=> ADP + Orthophosphate + Oxaloacetate (R00344, EC 6.4.1.1). Catalysed by pyruvate carboxylase: Bsph_1392.

Compounds on the reference map, across all species:
Pyruvate; Acetyl-CoA; 2-Oxoglutarate; Oxaloacetate; Succinate; Thiamin diphosphate; Phosphoenolpyruvate; Succinyl-CoA; Fumarate; (S)-Malate; Citrate; Isocitrate; cis-Aconitate; 2-(alpha-Hydroxyethyl)thiamine diphosphate; Oxalosuccinate; 3-Carboxy-1-hydroxypropyl-ThPP; Enzyme N6-(lipoyl)lysine; Enzyme N6-(dihydrolipoyl)lysine; [Dihydrolipoyllysine-residue succinyltransferase] S-succinyldihydrolipoyllysine; [Dihydrolipoyllysine-residue acetyltransferase] S-acetyldihydrolipoyllysine

Modules complete in this genome:
- Citrate cycle, first carbon oxidation, oxaloacetate => 2-oxoglutarate (M00010)
- Citrate cycle, second carbon oxidation, 2-oxoglutarate => oxaloacetate (M00011)
- Gluconeogenesis, oxaloacetate => fructose-6P (M00003)
- Citrate cycle (TCA cycle, Krebs cycle) (M00009)
- Pyruvate oxidation, pyruvate => acetyl-CoA (M00307)

Related pathways:
- Glycolysis / Gluconeogenesis; Ascorbate and aldarate metabolism; Fatty acid biosynthesis; Fatty acid elongation; Fatty acid degradation; Oxidative phosphorylation; Arginine biosynthesis; Alanine, aspartate and glutamate metabolism; Valine, leucine and isoleucine degradation; Tyrosine metabolism; D-Amino acid metabolism; Glyoxylate and dicarboxylate metabolism
